Organism: Bifidobacterium myosotis. Proteins placed by automatic annotation (unreviewed entries).

Sub-pathway: menaquinol from 1,4-dihydroxy-2-naphthoate
Step 1 of 2: 1,4-dihydroxy-2-naphthoate polyprenyltransferase (EC 2.5.1.74). Genes: menA (BMYO_0273, A0A261FQH6)
  an all-trans-polyprenyl diphosphate + 1,4-dihydroxy-2-naphthoate + H(+) = a 2-demethylmenaquinol + CO2 + diphosphate [RHEA:26478]

Pathway: menaquinone biosynthesis (quinol/quinone metabolism) in Bifidobacterium myosotis.
